L-lysine biosynthesis via DAP pathway in Chenopodium quinoa

Class: Amino-acid biosynthesis. Proteins placed by automatic annotation (unreviewed entries).

Sub-pathway: (S)-tetrahydrodipicolinate from L-aspartate
Step 1 of 4: aspartate kinase (EC 2.7.2.4). Genes: LOC110711820 (A0A803L1G8)
  L-aspartate + ATP = 4-phospho-L-aspartate + ADP [RHEA:23776]
Step 1 of 4: aspartate kinase (EC 2.7.2.4); homoserine dehydrogenase (EC 1.1.1.3). Genes: AUR62005967 (A0A803L278)
  L-aspartate + ATP = 4-phospho-L-aspartate + ADP [RHEA:23776]
  L-homoserine + NADP(+) = L-aspartate 4-semialdehyde + NADPH + H(+) [RHEA:15761]
Step 2 of 4: aspartate-semialdehyde dehydrogenase (EC 1.2.1.11). Genes: AUR62017612 (A0A803LRN3)
  L-aspartate 4-semialdehyde + phosphate + NADP(+) = 4-phospho-L-aspartate + NADPH + H(+) [RHEA:24284]
Step 3 of 4: 4-hydroxy-tetrahydrodipicolinate synthase (EC 4.3.3.7). Genes: LOC110729568 (A0A803M045), LOC110693891 (A0A803MKV1)
  L-aspartate 4-semialdehyde + pyruvate = (2S,4S)-4-hydroxy-2,3,4,5-tetrahydrodipicolinate + H2O + H(+) [RHEA:34171]

Sub-pathway: DL-2,6-diaminopimelate from LL-2,6-diaminopimelate
Step 1 of 1: diaminopimelate epimerase (EC 5.1.1.7). Genes: AUR62037218 (A0A803MYD8), AUR62038459 (A0A803N0H5)
  (2S,6S)-2,6-diaminopimelate = meso-2,6-diaminopimelate [RHEA:15393]
